DTTP biosynthesis in Belliella buryatensis

Class: Pyrimidine metabolism. Proteins placed by automatic annotation (unreviewed entries).

Member: thymidylate synthase (EC 2.1.1.45). Genes: thyA (SAMN06295967_101216, A0A239ALP2)
  dUMP + (6R)-5,10-methylene-5,6,7,8-tetrahydrofolate = 7,8-dihydrofolate + dTMP [RHEA:12104]
